UDP-N-acetyl-alpha-D-glucosamine biosynthesis in Oryza sativa Japonica Group

Class: Nucleotide-sugar biosynthesis. Proteins placed by automatic annotation (unreviewed entries).

Sub-pathway: N-acetyl-alpha-D-glucosamine 1-phosphate from alpha-D-glucosamine 6-phosphate (route I)
Step 1 of 2: glucosamine-phosphate N-acetyltransferase (EC 2.3.1.4). Genes: Os02g0717700 (A0A0P0VNS7)
  D-glucosamine 6-phosphate + acetyl-CoA = N-acetyl-D-glucosamine 6-phosphate + CoA + H(+) [RHEA:10292]

Not placed at a step:
Other members. Genes: B7EDB5, Os05g0516300 (Q0DGR5)
